Pathway: Riboflavin metabolism - Aestuarium zhoushanense
KEGG pathway rbz00740
Organism: Aestuarium zhoushanense (Prokaryotes > Bacteria > Alphaproteobacteria > Aestuarium)
Genes are placed on KEGG's reference pathway by orthology. The organism may not use every step.
Class: Metabolism > Metabolism of cofactors and vitamins

## Riboflavin biosynthesis, plants and bacteria, GTP => riboflavin/FMN/FAD (module M00125, partly present)
Step 1: GTP => 2,5-Diamino-6-(5-phospho-D-ribosylamino)pyrimidin-4(3H)-one. GTP + 4 H2O <=> Formate + 2,5-Diamino-6-(5-phospho-D-ribosylamino)pyrimidin-4(3H)-one + 2 Orthophosphate (R00425, EC 3.5.4.25). Catalysed by GTP cyclohydrolase II: B9057_12925; 3,4-dihydroxy 2-butanone 4-phosphate synthase / GTP cyclohydrolase II: B9057_03415.
Step 2: 2,5-Diamino-6-(5-phospho-D-ribosylamino)pyrimidin-4(3H)-one => 5-Amino-6-(5'-phosphoribosylamino)uracil. 2,5-Diamino-6-(5-phospho-D-ribosylamino)pyrimidin-4(3H)-one + H2O <=> 5-Amino-6-(5'-phosphoribosylamino)uracil + Ammonia (R03459, EC 3.5.4.26). Catalysed by diaminohydroxyphosphoribosylaminopyrimidine deaminase / 5-amino-6-(5-phosphoribosylamino)uracil reductase: B9057_03390.
Step 3: 5-Amino-6-(5'-phosphoribosylamino)uracil => 5-Amino-6-(5'-phospho-D-ribitylamino)uracil. 5-Amino-6-(5'-phospho-D-ribitylamino)uracil + NADP+ <=> 5-Amino-6-(5'-phosphoribosylamino)uracil + NADPH + H+ (R03458, EC 1.1.1.193). Catalysed by diaminohydroxyphosphoribosylaminopyrimidine deaminase / 5-amino-6-(5-phosphoribosylamino)uracil reductase: B9057_03390.
Step 4: 5-Amino-6-(5'-phospho-D-ribitylamino)uracil => 5-Amino-6-(1-D-ribitylamino)uracil. Reaction R07280. No gene is listed for this step.
Step 5: New starting compound: D-Ribulose 5-phosphate => L-3,4-Dihydroxybutan-2-one 4-phosphate. D-Ribulose 5-phosphate <=> L-3,4-Dihydroxybutan-2-one 4-phosphate + Formate (R07281, EC 4.1.99.12). Catalysed by 3,4-dihydroxy 2-butanone 4-phosphate synthase / GTP cyclohydrolase II: B9057_03415.
Step 6: 5-Amino-6-(1-D-ribitylamino)uracil + L-3,4-Dihydroxybutan-2-one 4-phosphate => 6,7-Dimethyl-8-(D-ribityl)lumazine. 5-Amino-6-(1-D-ribitylamino)uracil + L-3,4-Dihydroxybutan-2-one 4-phosphate <=> 6,7-Dimethyl-8-(D-ribityl)lumazine + 2 H2O + Orthophosphate (R04457, EC 2.5.1.78). Catalysed by 6,7-dimethyl-8-ribityllumazine synthase: B9057_03420, B9057_11890.
Step 7: 6,7-Dimethyl-8-(D-ribityl)lumazine => Riboflavin. 2 6,7-Dimethyl-8-(D-ribityl)lumazine <=> Riboflavin + 5-Amino-6-(1-D-ribitylamino)uracil (R00066, EC 2.5.1.9). Catalysed by riboflavin synthase: B9057_03410.
Step 8: Riboflavin => FMN. ATP + Riboflavin <=> ADP + FMN (R00549, EC 2.7.1.26). Catalysed by riboflavin kinase / FMN adenylyltransferase: B9057_03010.
Step 9: FMN => FAD. ATP + FMN <=> Diphosphate + FAD (R00161, EC 2.7.7.2). Catalysed by riboflavin kinase / FMN adenylyltransferase: B9057_03010.

## Further reactions
FMN => Reduced FMN. Reduced FMN + NAD+ <=> FMN + NADH + H+ (R05705, EC 1.5.1.36). Catalysed by flavin-dependent trigonelline monooxygenase, reductase component: B9057_15970.
Reduced FMN => Dimethylbenzimidazole. Reduced FMN + Oxygen <=> Dimethylbenzimidazole + D-Erythrose 4-phosphate + H2O (R09083, EC 1.13.11.79). Catalysed by 5,6-dimethylbenzimidazole synthase: B9057_11020.
FAD => FADH2. FADH2 + NAD+ <=> FAD + NADH + H+ (R09748, EC 1.5.1.36). Catalysed by flavin-dependent trigonelline monooxygenase, reductase component: B9057_15970.
Dimethylallyl diphosphate => Dimethylallyl phosphate. Dimethylallyl diphosphate + H2O <=> Dimethylallyl phosphate + Orthophosphate (R12896, EC 3.6.1.-). Catalysed by ADP-ribose diphosphatase: B9057_06395.
